MapMan bin: Chromatin organisation > histone modifications > histone lysine methylation/demethylation > PRC2 histone methylation complex > VRN/FIS/EMF core complexes
Species: Arabidopsis thaliana
Database: MapMan bin assignment (Mercator4 X4, Ensembl Plants 39)
Identifier: 12.3.3.1.1
Parent bin: Chromatin organisation > histone modifications > histone lysine methylation/demethylation > PRC2 histone methylation complex
Child terms with annotated genes: Chromatin organisation > histone modifications > histone lysine methylation/demethylation > PRC2 histone methylation complex > VRN/FIS/EMF core complexes > SUZ12-like component (EMF2,VRN2,FIS2) (4); Chromatin organisation > histone modifications > histone lysine methylation/demethylation > PRC2 histone methylation complex > VRN/FIS/EMF core complexes > EZ-like catalytic component (CLF,SWN,MEA) (3)

Chromatin organisation > histone modifications > histone lysine methylation/demethylation > PRC2 histone methylation complex > VRN/FIS/EMF core complexes > SUZ12-like component (EMF2,VRN2,FIS2) (4):
AT4G16810, EMF2, FIS2, VRN2

Chromatin organisation > histone modifications > histone lysine methylation/demethylation > PRC2 histone methylation complex > VRN/FIS/EMF core complexes > EZ-like catalytic component (CLF,SWN,MEA) (3):
- SWN (SET domain-containing protein)
- MEA (SET domain-containing protein)
- CLF (SET domain-containing protein)
